Phospholipid metabolism in Tepidibacter thalassicus DSM 15285

Class: Lipid metabolism. Proteins placed by automatic annotation (unreviewed entries).

Member: acyl phosphate:glycerol-3-phosphate acyltransferase (EC 2.3.1.275). Genes: plsY (SAMN02744040_00865, A0A1M5QCF1)
  an acyl phosphate + sn-glycerol 3-phosphate = a 1-acyl-sn-glycero-3-phosphate + phosphate [RHEA:34075]
Member: phosphate acyltransferase (EC 2.3.1.274). Genes: plsX (SAMN02744040_00800, A0A1M5Q5V4)
  a fatty acyl-[ACP] + phosphate = an acyl phosphate + holo-[ACP] [RHEA:42292]
